Target: Ascl3
Organism: Rattus norvegicus (translated from human by orthology)
Evidence: text mining, prediction, high-throughput screens or automatic expansion of pathway diagrams; not curated as such by hand
Identifier: F1LQ83

Text-mined or predicted regulation:
1. Transcription factors without a cited paper, each regulates transcription of Ascl3: Gata2 [PAZAR, DoRothEA confidence D]